One subsystem of EMBL GEMs Porphyrobacter dokdonensis DSW 74, a genome-scale metabolic model of Porphyrobacter dokdonensis DSW 74: 3 reactions and 2 genes.
The model file names no subsystems; reactions are grouped by the subsystem or pathway that their identifiers have in BiGG, VMH, KEGG or MetaCyc, so a group may be only a fragment of its pathway.

1. Aminoacetaldehyde oxidation
   Aminoacetaldehyde + H2O + Nicotinamide adenine dinucleotide → Glycine + 2 H+ + Nicotinamide adenine dinucleotide - reduced  (cytosol)
   Genes: WP_068863622.1

2. Adenosine 5'-phosphosulfate reductase;, EC 1.8.4.10
   Adenosine 5'-phosphosulfate + Reduced thioredoxin → AMP + 2 H+ + Sulfite + Oxidized thioredoxin  (cytosol)
   Genes: WP_068865716.1

3. Sulfite reductase (menaquinol) periplasmic
   3 Menaquinol 8 [cytosol] + 2 H+ [periplasm] + Sulfite [periplasm] → 3 Menaquinone 8 [cytosol] + 3 H2O [periplasm] + Hydrogen sulfide [periplasm]

Genes: WP_068863622.1, WP_068865716.1

Subsystem: Sulfur metabolism